Biotin biosynthesis in Steinernema glaseri

Class: Cofactor biosynthesis. Proteins placed by automatic annotation (unreviewed entries).

Other members. Genes: A0A1I8AP55
